Organism: Deinococcus hopiensis KR-140. Proteins placed by automatic annotation (unreviewed entries).

Member: trehalose-phosphatase (EC 3.1.3.12). Genes: SAMN00790413_05177 (A0A1W1UTV2)
  alpha,alpha-trehalose 6-phosphate + H2O = alpha,alpha-trehalose + phosphate [RHEA:23420]
Other members. Genes: SAMN00790413_01073 (A0A1W1VD82)

Pathway: trehalose biosynthesis (glycan biosynthesis) in Deinococcus hopiensis KR-140.
